EMBL GEMs Lentzea guizhouensis DHS C013: Arginine and proline metabolism
Organism: Lentzea guizhouensis DHS C013
43 reactions and 49 genes.
The model file names no subsystems; reactions are grouped by the subsystem or pathway that their identifiers have in BiGG, VMH, KEGG or MetaCyc, so a group may be only a fragment of its pathway.

1. Acetylornithine deacetylase (ACODA), EC 3.5.1.16
   N2-Acetyl-L-ornithine + H2O -> Acetate + Ornithine  (cytosol)
   Genes: WP_065921646.1 or WP_083268375.1

2. Ornithine carbamoyltransferase (OCBT), EC 2.1.3.3
   Carbamoyl phosphate + Ornithine <-> L-Citrulline + H+ + Phosphate  (cytosol)
   Genes: WP_065917119.1

3. Argininosuccinate synthase (ARGSS), EC 6.3.4.5
   L-Aspartate + ATP + L-Citrulline -> AMP + N(omega)-(L-Arginino)succinate + H+ + Diphosphate  (cytosol)
   Genes: WP_065917004.1 or WP_065919649.1

4. Argininosuccinate lyase (ARGSL), EC 4.3.2.1
   N(omega)-(L-Arginino)succinate <-> L-Arginine + Fumarate  (cytosol)
   Genes: WP_065917122.1 or WP_065919649.1

5. Arginine decarboxylase (ARGDC), EC 4.1.1.19
   L-Arginine + H+ -> Agmatine + CO2  (cytosol)
   Genes: WP_065918337.1

6. Agmatinase (AGMT), EC 3.5.3.11
   Agmatine + H2O -> Putrescine + Urea  (cytosol)
   Genes: WP_065917247.1

7. Putrescine Transaminase (PTRCTA), EC 2.6.1.82
   2-Oxoglutarate + Putrescine -> 4-Aminobutanal + L-Glutamate  (cytosol)
   Genes: WP_065920319.1

8. Aminobutyraldehyde dehydrogenase (ABUTD), EC 1.2.1.3
   4-Aminobutanal + H2O + NAD+ -> 4-Aminobutanoate + 2 H+ + NADH  (cytosol)
   Genes: WP_065916147.1 or WP_065917245.1

9. 4-aminobutyrate transaminase (ABTA), EC 2.6.1.19
   4-Aminobutanoate + 2-Oxoglutarate -> L-Glutamate + Succinic semialdehyde  (cytosol)
   Genes: WP_065917676.1 or WP_065919364.1

10. N-acetylglutamate synthase (ACGS), EC 2.3.1.1
   Acetyl-CoA + L-Glutamate -> N-Acetyl-L-glutamate + CoA + H+  (cytosol)
   Genes: WP_065917116.1 or WP_083268092.1

11. Acetylglutamate kinase (ACGK), EC 2.7.2.8
   N-Acetyl-L-glutamate + ATP -> N-Acetyl-L-glutamyl 5-phosphate + ADP  (cytosol)
   Genes: WP_065917117.1

12. N-acetyl-g-glutamyl-phosphate reductase (AGPR), EC 1.2.1.38
   N-Acetyl-L-glutamate 5-semialdehyde + NADP+ + Phosphate <-> N-Acetyl-L-glutamyl 5-phosphate + H+ + NADPH  (cytosol)
   Genes: WP_065917115.1

13. Acetylornithine transaminase (ACOTA), EC 2.6.1.11
   N2-Acetyl-L-ornithine + 2-Oxoglutarate <-> N-Acetyl-L-glutamate 5-semialdehyde + L-Glutamate  (cytosol)
   Genes: WP_065917118.1

14. N-acetylornithine deacetylase (NACODA)
   N-Acetyl-L-glutamate 5-semialdehyde + H2O -> Acetate + L-Glutamate 5-semialdehyde  (cytosol)
   Genes: WP_083268375.1

15. L-glutamate 5-semialdehyde dehydratase (spontaneous) (G5SADs)
   L-Glutamate 5-semialdehyde -> 1-Pyrroline-5-carboxylate + H+ + H2O  (cytosol)
   Genes: none (spontaneous)

16. 1-pyrroline-5-carboxylate dehydrogenase (P5CD), EC 1.5.1.12
   1-Pyrroline-5-carboxylate + 2 H2O + NAD+ -> L-Glutamate + H+ + NADH  (cytosol)
   Genes: WP_065914008.1 or WP_065918383.1 or WP_065921940.1

17. Glutamate 5-kinase (GLU5K), EC 2.7.2.11
   ATP + L-Glutamate -> ADP + L-Glutamate 5-phosphate  (cytosol)
   Genes: WP_083267775.1

18. Glutamate-5-semialdehyde dehydrogenase (G5SD), EC 1.2.1.41
   L-Glutamate 5-phosphate + H+ + NADPH -> L-Glutamate 5-semialdehyde + NADP+ + Phosphate  (cytosol)
   Genes: WP_065913844.1 or WP_065917399.1

19. Glutamate 5 semialdehyde dehydrogenase (G5SD2), EC 1.2.1.41
   L-Glutamate 5-phosphate + H+ + NADH -> L-Glutamate 5-semialdehyde + NAD+ + Phosphate  (cytosol)
   Genes: WP_065913844.1

20. 2-keto-4-methylthiobutyrate transamination (UNK3), EC 2.6.1.5, 2.6.1.57
   L-Glutamate + 2-keto-4-methylthiobutyrate -> 2-Oxoglutarate + L-Methionine  (cytosol)
   Genes: WP_083268961.1

21. Ornithine transaminase (ORNTA), EC 2.6.1.13
   2-Oxoglutarate + Ornithine -> L-Glutamate + L-Glutamate 5-semialdehyde  (cytosol)
   Genes: WP_065913257.1 or WP_065920319.1

22. Pyrroline-5-carboxylate reductase (P5CR), EC 1.5.1.2
   1-Pyrroline-5-carboxylate + 2 H+ + NADPH -> NADP+ + L-Proline  (cytosol)
   Genes: WP_065915847.1

23. Proline dehydrogenase (PROD2), EC 1.5.99.8
   FAD + L-Proline -> 1-Pyrroline-5-carboxylate + FADH2 + H+  (cytosol)
   Genes: WP_065918383.1 or WP_065920835.1 or WP_065921940.1

24. Pyrroline-5-carboxylate reductase(nadh) (P5CRx), EC 1.5.99.8
   1-Pyrroline-5-carboxylate + 2 H+ + NADH -> NAD+ + L-Proline  (cytosol)
   Genes: WP_065915847.1

25. Succinate-semialdehyde dehydrogenase (NAD) (SSALx), EC 1.2.1.24
   H2O + NAD+ + Succinic semialdehyde -> 2 H+ + NADH + Succinate  (cytosol)
   Genes: WP_065916497.1 or WP_065916677.1 or WP_065918397.1

26. Succinate-semialdehyde dehydrogenase (NADP) (SSALy), EC 1.2.1.79
   H2O + NADP+ + Succinic semialdehyde -> 2 H+ + NADPH + Succinate  (cytosol)
   Genes: WP_065913907.1 or WP_065916031.1 or WP_065916497.1 or WP_065918397.1

27. Spermidine synthase (SPMS), EC 2.5.1.16
   S-Adenosylmethioninamine + Putrescine -> 5-Methylthioadenosine + H+ + Spermidine  (cytosol)
   Genes: WP_065921301.1

28. Methylthioadenosine nucleosidase (MTAN), EC 3.2.2.9
   5-Methylthioadenosine + H2O -> 5-Methylthio-D-ribose + Adenine  (cytosol)
   Genes: WP_065913213.1 or WP_065914518.1

29. 5-methylthioribose kinase (MTRK), EC 2.7.1.100
   5-Methylthio-D-ribose + ATP -> ADP + H+ + 5-Methylthio-5-deoxy-D-ribose 1-phosphate  (cytosol)

30. 5-methylthioribose-1-phosphate isomerase (MTRI), EC 5.3.1.23
   5-Methylthio-5-deoxy-D-ribose 1-phosphate <-> 5-Methylthio-5-deoxy-D-ribulose 1-phosphate  (cytosol)
   Genes: WP_065914179.1

31. 5-Methylthio-5-deoxy-D-ribulose 1-phosphate dehydratase (MDRPD), EC 4.2.1.109
   5-Methylthio-5-deoxy-D-ribulose 1-phosphate -> H2O + 2,3-diketo-5-methylthio-1-phosphopentane  (cytosol)
   Genes: WP_071812535.1

32. 2,3-diketo-5-methylthio-1-phosphopentane degradation reaction (DKMPPD3)
   3 H2O + 2 NAD+ + 2,3-diketo-5-methylthio-1-phosphopentane -> Formate + 4 H+ + 2 NADH + Phosphate + 2-keto-4-methylthiobutyrate  (cytosol)

33. Glutathionylspermidine synthetase (GSPMDS), EC 6.3.1.8, 6.3.1.9
   ATP + Reduced glutathione + Spermidine -> ADP + Glutathionylspermidine + H+ + Phosphate  (cytosol)
   Genes: WP_065915391.1

34. Glutathionylspermidine amidase (GSPMDA), EC 3.5.1.-, 3.5.1.78
   Glutathionylspermidine + H2O -> Reduced glutathione + Spermidine  (cytosol)
   Genes: WP_065915391.1

35. L Arginine pyruvate transaminase (ARUH), EC 2.6.1.84
   L-Arginine + Pyruvate <-> L-Alanine + 2-Oxoarginine  (cytosol)
   Genes: WP_065917075.1

36. Oxoarginine decarboxylase (OARGDC), EC 4.1.1.75
   H+ + 2-Oxoarginine -> CO2 + 4-Guanidinobutanal  (cytosol)
   Genes: WP_065919749.1

37. 4 Guanidinobutanoate (GDBTALDH), EC 1.2.1.54
   H2O + NAD+ + 4-Guanidinobutanal -> 2 H+ + NADH + 4 Guanidinobutanoate  (cytosol)
   Genes: WP_065919369.1

38. 4-Guanidinobutanoate amidinohydrolase (GUDBUTNAH), EC 3.5.3.7
   H2O + 4 Guanidinobutanoate -> 4-Aminobutanoate + Urea  (cytosol)
   Genes: WP_065917247.1

39. Ornithine cyclodeaminase (ORNCD), EC 4.3.1.12
   Ornithine -> Ammonium + L-Proline  (cytosol)
   Genes: WP_065917772.1 or WP_065919901.1

40. Ornithine Decarboxylase (ORNDC), EC 4.1.1.17
   H+ + Ornithine -> CO2 + Putrescine  (cytosol)
   Genes: WP_065916958.1

41. Adenosylmethionine decarboxylase (ADMDC), EC 4.1.1.50
   S-Adenosyl-L-methionine + H+ -> S-Adenosylmethioninamine + CO2  (cytosol)
   Genes: WP_065916957.1

42. Aminopeptidase (pro-gly) (AMPTASEPG)
   H2O + L-Prolinylglycine -> Glycine + L-Proline  (cytosol)
   Genes: WP_065920775.1

43. Carbamoyl-phosphate synthase (glutamine-hydrolysing) (CBPS), EC 6.3.5.5
   2 ATP + L-Glutamine + H2O + Bicarbonate -> 2 ADP + Carbamoyl phosphate + L-Glutamate + 2 H+ + Phosphate  (cytosol)
   Genes: WP_065920514.1 or WP_065920515.1

Genes: WP_065917676.1, WP_065919364.1, WP_065916147.1, WP_065917245.1, WP_065917117.1, WP_065917116.1, WP_083268092.1, WP_065921646.1, WP_083268375.1, WP_065917118.1, WP_065916957.1, WP_065917247.1, WP_065917115.1, WP_065920775.1, WP_065918337.1, WP_065917122.1, WP_065919649.1, WP_065917004.1, WP_065917075.1, WP_065920514.1, WP_065920515.1, WP_065913844.1, WP_065917399.1, WP_065919369.1, WP_083267775.1, WP_065915391.1, WP_071812535.1, WP_065913213.1, WP_065914518.1, WP_065914179.1, WP_065919749.1, WP_065917119.1, WP_065917772.1, WP_065919901.1, WP_065916958.1, WP_065913257.1, WP_065920319.1, WP_065914008.1, WP_065918383.1, WP_065921940.1, WP_065915847.1, WP_065920835.1, WP_065921301.1, WP_065916497.1, WP_065916677.1, WP_065918397.1, WP_065913907.1, WP_065916031.1, WP_083268961.1